Organism: Zea mays Ki3
Source: MaizeGDB_E2P2_Ki3 E2P2 pathway table (computationally predicted pathway/genome database)

Reaction steps:
1. a [glycerolipid]-palmitate + dioxygen + 2 reduced ferredoxin [iron-sulfur] cluster + 2 H+ => a [glycerolipid]-(7Z)-hexadecenoate + 2 H2O + 2 oxidized ferredoxin [iron-sulfur] cluster (EC 1.14.19.42)
   no enzyme is linked to this step in the database
2. a [glycerolipid]-(7Z)-hexadecenoate + 2 reduced ferredoxin [iron-sulfur] cluster + dioxygen + 2 H+ => a [glycerolipid]-(7Z,10Z)-hexadecadienoate + 2 oxidized ferredoxin [iron-sulfur] cluster + 2 H2O (EC 1.14.19.23)
   enzyme: acyl-lipid (n+3)-(Z)-desaturase (ferredoxin), encoded by Zm00029ab042310
3. a [glycerolipid]-(7Z,10Z)-hexadecadienoate + dioxygen + 2 reduced ferredoxin [iron-sulfur] cluster + 2 H+ => a [glycerolipid]-(7Z,10Z,13Z)-hexadecatrienoate + 2 H2O + 2 oxidized ferredoxin [iron-sulfur] cluster (EC 1.14.19.35)
   enzyme: sn-2 acyl-lipid omega-3 desaturase (ferredoxin), encoded by Zm00029ab013700, Zm00029ab115310, Zm00029ab413880

Genes (4): Zm00029ab042310, Zm00029ab013700, Zm00029ab115310, Zm00029ab413880

The pathway described above is: (7Z,10Z,13Z)-hexadecatrienoate biosynthesis

Identifier: PWY-7590
Pathway class: Polyunsaturated Fatty Acid Biosynthesis
Evidence in the reference record: computational

Summary (from the reference record of this pathway):
Plants that accumulate (7Z,10Z,13Z)-hexadeca-7,10,13-trienoate are termed 16:3 plants and include Brassica napus (rape), Spinacia oleracea (spinach), and Arabidopsis thaliana. In these plants, (7Z,10Z,13Z)-hexadeca-7,10,13-trienoate is the second-most-abundant fatty acid after α-linolenate, and can comprise up to 30% of the total fatty acid [PMID 3741384]. This polyunsaturated fatty acid is confined to the sn-2 position of monogalactosyldiacylglycerol (MGDG) and is a functional component of thylakoid membranes. (7Z,10Z,13Z)-Hexadecatrienoate is produced from palmitate which is incorporated into the lipid in a three-step desaturation pathway. The three desaturation reactions are catalyzed sequentially by ADS3, FAD6 [PMID 15377388], and FAD7 [PMID 8226956] or FAD8 [PMID 12232435].
